EMBL GEMs Commensalibacter intestini A911, a genome-scale metabolic model of Commensalibacter intestini A911: subsystems with one or two reactions
The model file names no subsystems; reactions are grouped by the subsystem or pathway that their identifiers have in BiGG, VMH, KEGG or MetaCyc, so a group may be only a fragment of its pathway.

1. R Propane 1 2 diol dehydratase
   (R)-Propane-1,2-diol -> H2O + Propanal  (cytosol)
2. Methylmalonate-semialdehyde dehydrogenase (propanol), EC 1.2.1.87
   CoA + NAD+ + Propanal <-> H+ + NADH + Propanoyl-CoA  (cytosol)
Subsystem: 1 2 Propanediol Catabolism

1. Phosphoacetylglucosamine mutase, EC 5.4.2.3
   N-Acetyl-D-glucosamine 6-phosphate <-> N-Acetyl-D-glucosamine 1-phosphate  (cytosol)
Subsystem: Aminosugars metabolism

1. Acetolactate decarboxylase, EC 4.1.1.5
   (S)-2-Acetolactate + H+ -> CO2 + R Acetoin  (cytosol)
   Genes: WP_008854941.1
Subsystem: Carbohydrate Metabolism

1. Adenylate kinase (Inorganic triphosphate), EC 2.7.4.3
   AMP + Inorganic triphosphate <-> ADP + Diphosphate  (cytosol)
   Genes: WP_008853176.1
2. CTP synthase  NH3, EC 6.3.4.2
   ATP + Ammonium + UTP -> ADP + CTP + 2 H+ + Phosphate  (cytosol)
   Genes: WP_008853813.1
Subsystem: Nucleotide Metabolism

1. Adenylate kinase (d form)
   DAMP + DATP <-> 2 DADP  (cytosol)
   Genes: WP_008853176.1
Subsystem: Nucleotides

1. Phosphoribosylaminoimidazole carboxylase  ATP dependent
   5-amino-1-(5-phospho-D-ribosyl)imidazole + ATP + CO2 + H2O -> 5-amino-1-(5-phospho-D-ribosyl)imidazole-4-carboxylate + ADP + 2 H+ + Phosphate  (cytosol)
   Genes: WP_008854003.1 and WP_008854004.1
Subsystem: Purine metabolism (De novo)

1. Phosphoribosylaminoimidazole carboxylase, EC 4.1.1.21
   5-amino-1-(5-phospho-D-ribosyl)imidazole + CO2 <-> 5-amino-1-(5-phospho-D-ribosyl)imidazole-4-carboxylate + H+  (cytosol)
   Genes: WP_008854004.1
Subsystem: IMP Biosynthesis

1. Pyruvate dehydrogenase (dihydrolipoamide dehydrogenase) reversible, EC 1.8.1.4
   NAD+ + Dihydrolipoamide -> H+ + NADH + Lipoamide  (cytosol)
   Genes: WP_008854765.1
2. Oxoglutarate dehydrogenase (lipoamide), EC 1.2.4.2
   2-Oxoglutarate + H+ + Lipoamide <-> CO2 + S Succinyldihydrolipoamide  (cytosol)
   Genes: WP_008854763.1
Subsystem: TCA cycle

1. Alcohol dehydrogenase  glycerol  NADP, EC 1.1.1.72
   D-Glyceraldehyde + H+ + NADPH -> Glycerol + NADP+  (cytosol)
   Genes: WP_008853581.1 or WP_008854284.1
2. Dihydroxyacetone kinase, EC 2.7.1.29
   ATP + Dihydroxyacetone -> ADP + Dihydroxyacetone phosphate + H+  (cytosol)
   Genes: WP_008854163.1 or WP_008854411.1 or WP_008854475.1
Subsystem: Glycerolipid metabolism

1. Arginine/ornithine antiporter
   Ornithine [cytosol] + L-Arginine [extracellular space] <-> L-Arginine [cytosol] + Ornithine [extracellular space]
   Genes: WP_008854328.1
Subsystem: ARG transport

1. Aspartate 4-decarboxylase, EC 4.1.1.12
   L-Aspartate + H+ -> L-Alanine + CO2  (cytosol)
   Genes: WP_040363791.1
Subsystem: Alanine, aspartate and glutamate metabolism

1. Betaine-aldehyde dehydrogenase, EC 1.2.1.8
   Betaine aldehyde + H2O + NADP+ -> Glycine betaine + 2 H+ + NADPH  (cytosol)
Subsystem: Alternate Carbon and Nitrogen source, Amines and Polyamines Metabolism

1. Beta-glucosidase, EC 3.2.1.74
   H2O + Cellobiose -> 2 D-Glucose  (cytosol)
   Genes: WP_008855055.1
Subsystem: Starch and sucrose metabolism

1. CDAPPA HP, EC 3.6.1.26
   H2O + CDP-Diacylglycerol Hp specific -> CMP + 2 H+ + Phosphatidic acid Hp specific  (cytosol)
2. DASYN HP, EC 2.7.7.41
   CTP + H+ + Phosphatidic acid Hp specific <-> Diphosphate + CDP-Diacylglycerol Hp specific  (cytosol)
   Genes: WP_008854053.1
Subsystem: Glycerolipid Synthesis

1. Celluase
   2 H2O + Cellulose (n=6 repeating units) -> 3 Cellobiose  (cytosol)
Subsystem: Cellulose Metabolism

1. Choline dehydrogenase, EC 1.1.1.1
   Choline + NAD+ -> Betaine aldehyde + H+ + NADH  (cytosol)
   Genes: WP_008853075.1 or WP_008854906.1
Subsystem: Other Amino Acid Metabolism

1. Cyanate transport via proton symport
   Cyanate [extracellular space] + H+ [extracellular space] -> Cyanate [cytosol] + H+ [cytosol]
2. 4-aminobutyrate/glutamate antiport
   4-Aminobutanoate [cytosol] + L-Glutamate [extracellular space] <-> L-Glutamate [cytosol] + 4-Aminobutanoate [extracellular space]
   Genes: WP_008853545.1
Subsystem: Putative Transporters

1. Deoxyadenosine kinase, EC 2.7.1.76
   ATP + Deoxyadenosine -> ADP + DAMP + H+  (cytosol)
Subsystem: Purine metabolism

1. Dihydroneopterin aldolase
   Dihydroneopterin -> Glycolaldehyde + 2 Amino 4 hydroxy 6 hydroxymethyl 7 8 dihydropteridine  (cytosol)
Subsystem: Folate biosynthesis

1. DHORD3, EC 1.3.3.1
   (S)-Dihydroorotate + Menaquinone 6 <-> Orotate + Menaquinol 6  (cytosol)
Subsystem: UTP/CTP de novo Synthesis

1. Dehydroshikimate dehydratase, EC 4.2.1.118
   3-Dehydroshikimate -> H2O + 3,4-Dihydroxybenzoate  (cytosol)
   Genes: WP_040363757.1
Subsystem: Aromatic Compounds Degradation, B Ketoadipate pathway

1. Dihydrouracil dehydrogenase (NADP), EC 1.3.1.2
   5,6-dihydrouracil + NADP+ <-> H+ + NADPH + Uracil  (cytosol)
   Genes: WP_040364306.1
Subsystem: Pyrimidine catabolism

1. Fatty acid  CoA ligase  tetradecanoate
   ATP + CoA + Tetradecanoate (n-C14:0) -> AMP + Diphosphate + Tetradecanoyl-CoA (n-C14:0CoA)  (cytosol)
   Genes: WP_008855095.1 or WP_083813314.1
Subsystem: Fatty Acid Degradation

1. Quinon:iron(III) oxidoreductase
   2 Fe3+ [extracellular space] + Ubiquinol [cytosol] -> 2 Fe2+ [extracellular space] + 2 H+ [extracellular space] + Ubiquinone [cytosol]
2. NADH dehydrogenase
   3 H+ [cytosol] + NADH [cytosol] + Ubiquinone [cytosol] -> NAD+ [cytosol] + 2 H+ [extracellular space] + Ubiquinol [cytosol]
   Genes: WP_040363662.1
Subsystem: Energy Metabolism

1. Beta-glucuronidase (tryptophanyl)
   H2O + Tryptophanyl-beta-D-glucuronide -> D-Glucuronate + H+ + L-Tryptophan  (cytosol)
2. Glucuronosyltransferase (tryptophanyl)
   L-Tryptophan + UDP-D-glucuronate <-> UDP + Tryptophanyl-beta-D-glucuronide  (cytosol)
Subsystem: Galactose metabolism

1. Glucan hydrolysis by beta-1,4- and beta-1,3 glucosidase
   3 H2O + Beta-1,3/1,4-glucan (Barley, n=4, Glc beta1->3,4 Glc) -> 4 D-Glucose  (cytosol)
   Genes: WP_008855055.1
2. Glucan hydrolysis by beta-1,4- and beta-1,3 glucosidase
   5 H2O + Beta-1,3/1,4-glucan (Barley, n=6, Glc beta1->3,4 Glc) -> 6 D-Glucose  (cytosol)
   Genes: WP_008855055.1
Subsystem: Glucan Metabolism

1. Glyoxalase I; Ni-dependent, EC 4.4.1.5
   (R)-S-Lactoylglutathione <-> Reduced glutathione + Methylglyoxal  (cytosol)
   Genes: WP_040364007.1
Subsystem: Calvin cycle/Pentose phosphate pathway

1. Glutathione peridoxase, EC 1.11.1.9
   2 Reduced glutathione + Hydrogen peroxide -> Oxidized glutathione + 2 H2O  (cytosol)
   Genes: WP_040364019.1
Subsystem: Glutathione metabolism

1. Isocitrate dehydrogenase (NAD), EC 1.1.1.41
   Isocitrate + NAD+ <-> 2-Oxoglutarate + CO2 + NADH  (cytosol)
   Genes: WP_008853855.1
Subsystem: Citrate cycle (TCA cycle)

1. Laminaribiase
   H2O + Laminaribiose -> 2 D-Glucose  (cytosol)
   Genes: WP_008855055.1
Subsystem: Laminarine Metabolism

1. 2C-methyl-D-erythritol 2,4 cyclodiphosphate dehydratase
   2-C-methyl-D-erythritol 2,4-cyclodiphosphate + H+ -> 1-hydroxy-2-methyl-2-(E)-butenyl 4-diphosphate + H2O  (cytosol)
   Genes: WP_008855089.1
Subsystem: Polyprenyl Metabolism

1. Myo Inositol 1 phosphate synthase, EC 5.5.1.4
   D-Glucose 6-phosphate -> 1D-myo-Inositol 1-phosphate  (cytosol)
Subsystem: Inositol phosphate metabolism

1. 5,10-methylenetetrahydrofolate reductase (FADH2), EC 1.7.99.5
   FADH2 + H+ + 5,10-Methylenetetrahydrofolate -> 5-Methyltetrahydrofolate + FAD  (cytosol)
2. Phosphopantothenate-cysteine ligase, EC 6.3.2.5
   D-4'-Phosphopantothenate + CTP + L-Cysteine -> N-((R)-4-Phosphopantothenoyl)-L-cysteine + CDP + H+ + Phosphate  (cytosol)
   Genes: WP_008853752.1
Subsystem: Vitamins and Cofactor Biosynthesis

1. NADPHQR
   H+ + NADPH + Menaquinone 6 -> NADP+ + Menaquinol 6  (cytosol)
   Genes: WP_008853374.1
Subsystem: Respiratory chain

1. Nicotinate-mononucleotide adenylyltransferase, EC 6.3.5.1
   ATP + Deamino-NAD+ + L-Glutamine + H2O -> AMP + L-Glutamate + H+ + NAD+ + Diphosphate  (cytosol)
   Genes: WP_008855007.1
Subsystem: NAD Metabolism

1. Ammomnium proton dissociation
   H+ + Ammonia <-> Ammonium  (cytosol)
   Genes: none (spontaneous)
Subsystem: Other

1. Nucleoside-triphosphatase (ATP), EC 3.6.4.9
   ATP + H2O -> ADP + H+ + Phosphate  (cytosol)
   Genes: WP_008854555.1
2. ATP maintenance requirement, EC 3.6.1.15, 3.6.1.3, 3.6.1.5
   ATP + H2O -> ADP + H+ + Phosphate  (cytosol)
   Genes: none (spontaneous)
Subsystem: Biomass and maintenance functions

1. Rhamnosyltransferase (LPS O16 antigen biosynthesis)
   DTDP-L-rhamnose + Undecaprenyl diphospho N-acetyl-glucosamine -> DTDP + H+ + Rhamanosyl-N-acetylglucosamyl-undecaprenyl diphosphate  (cytosol)
   Genes: WP_008853463.1
Subsystem: Arabinogalactan biosynthesis

1. Ornithine transacetylase, EC 2.3.1.35
   N2-Acetyl-L-ornithine + L-Glutamate <-> N-Acetyl-L-glutamate + Ornithine  (cytosol)
   Genes: WP_008853484.1 or WP_008854957.1
Subsystem: Amino Acid Metabolism

1. Oxalate decarboxylase, EC 4.1.1.2
   H+ + Oxalate -> CO2 + Formate  (cytosol)
Subsystem: Photorespiration/Glyoxylate Degredation

1. Propionyl-CoA carboxylase, EC 6.4.1.3
   ATP + Bicarbonate + Propanoyl-CoA -> ADP + H+ + (S)-Methylmalonyl-CoA + Phosphate  (cytosol)
Subsystem: Propanoate metabolism

1. Polyphosphate kinase
   ATP + Diphosphate -> ADP + Inorganic triphosphate  (cytosol)
   Genes: WP_008854068.1 or WP_008854171.1
2. Polyphosphate kinase
   ATP + Phosphate -> ADP + Diphosphate  (cytosol)
   Genes: WP_008854171.1
Subsystem: Respiration

1. Raffinose hydrolyzing enzyme, EC 3.2.1.26
   H2O + Raffinose -> D-Fructose + Melibiose  (cytosol)
   Genes: WP_008854936.1
Subsystem: Raffinose Metabolism

1. Raffinose hydrolase, EC 3.2.1.26
   H2O + Raffinose -> D-Fructose + Melibiose  (periplasm)
   Genes: WP_008854936.1
Subsystem: Alternate Carbon source

1. D sorbitol dehydrogenase  D fructose producing, EC 1.1.1.15
   NAD+ + D-Sorbitol -> D-Fructose + H+ + NADH  (cytosol)
   Genes: WP_008854478.1 or WP_008854481.1
Subsystem: Fructose and mannose metabolism

1. D sorbitol transport in via proton symport
   H+ [extracellular space] + D-Sorbitol [extracellular space] -> H+ [cytosol] + D-Sorbitol [cytosol]
Subsystem: Secondary transporters

1. Succinyl-coA reductase (NADPH), EC 1.2.1.76
   H+ + NADPH + Succinyl-CoA <-> CoA + NADP+ + Succinic semialdehyde  (cytosol)
   Genes: WP_008853880.1
Subsystem: Oxidoreduction of electron transfer metabolites

1. Sucrose transport in via ABC transport
   ATP [cytosol] + H2O [cytosol] + Sucrose [extracellular space] -> ADP [cytosol] + H+ [cytosol] + Phosphate [cytosol] + Sucrose [cytosol]
Subsystem: SUC transport

1. Hydrogen peroxide reductase (thioredoxin), EC 1.11.1.16
   Hydrogen peroxide + Reduced thioredoxin -> 2 H2O + Oxidized thioredoxin  (cytosol)
   Genes: (WP_008853020.1 and WP_040363806.1) or (WP_008853429.1 and WP_040363806.1)
Subsystem: Cofactor and Prosthetic Group Metabolism

1. Tryptophan transaminase, EC 2.6.1.27
   2-Oxoglutarate + L-Tryptophan <-> L-Glutamate + Indolepyruvate  (cytosol)
   Genes: WP_008853413.1
Subsystem: Tryptophan metabolism

1. Urease, EC 3.5.1.5
   2 H+ + H2O + Urea -> CO2 + 2 Ammonium  (cytosol)
Subsystem: UREA CYCLE

1. Exo-xylosidase
   2 H2O + Xylotriose <-> 3 D-Xylose  (cytosol)
   Genes: WP_008855055.1
2. Exo-xylosidase
   H2O + Xylobiose <-> 2 D-Xylose  (cytosol)
   Genes: WP_008855055.1
Subsystem: Xylan Metabolism